N-acetylneuraminate degradation in Micromonospora sediminicola

Class: Amino-sugar metabolism. Proteins placed by automatic annotation (unreviewed entries).

Sub-pathway: D-fructose 6-phosphate from N-acetylneuraminate
Step 3 of 5: N-acylglucosamine-6-phosphate 2-epimerase (EC 5.1.3.9). Genes: nanE (GA0070622_3042, A0A1A9B932)
  an N-acyl-D-glucosamine 6-phosphate = an N-acyl-D-mannosamine 6-phosphate [RHEA:23932]
